Organism: Microsporum canis CBS 113480. Proteins placed by automatic annotation (unreviewed entries).

Sub-pathway: L-threonine from L-aspartate
Step 2 of 5: aspartate-semialdehyde dehydrogenase (EC 1.2.1.11). Genes: MCYG_04258 (C5FPC3)
  L-aspartate 4-semialdehyde + phosphate + NADP(+) = 4-phospho-L-aspartate + NADPH + H(+) [RHEA:24284]
Step 3 of 5: homoserine dehydrogenase (EC 1.1.1.3). Genes: MCYG_05550 (C5FS78)
  L-homoserine + NADP(+) = L-aspartate 4-semialdehyde + NADPH + H(+) [RHEA:15761]
Step 4 of 5: homoserine kinase (EC 2.7.1.39). Genes: MCYG_01304 (C5FF32)
  L-homoserine + ATP = O-phospho-L-homoserine + ADP + H(+) [RHEA:13985]

Not placed at a step:
Other members. Genes: MCYG_01471 (C5FH22)

Pathway: L-threonine biosynthesis (amino-acid biosynthesis) in Microsporum canis CBS 113480.
